Glycine and Serine Metabolism in Listeria weihenstephanensis FSL R9 0317
Subsystem of EMBL GEMs Listeria weihenstephanensis FSL R9 0317, a genome-scale metabolic model of Listeria weihenstephanensis FSL R9 0317. It holds 9 reactions and 10 genes.
The model file names no subsystems; reactions are grouped by the subsystem or pathway that their identifiers have in BiGG, VMH, KEGG or MetaCyc, so a group may be only a fragment of its pathway.

reaction | equation | compartment | EC | gene rule | PMID
D-serine dehydrogenase | NADP+ + D-Serine <-> 2-Aminomalonate semialdehyde + H+ + NADPH | cytosol | - | WP_036062463.1 | -
L-serine dehydrogenase | NADP+ + L-Serine <-> 2-Aminomalonate semialdehyde + H+ + NADPH | cytosol | 1.1.1.276 | WP_036062463.1 | -
Glycerate kinase | ATP + (R)-Glycerate -> D-Glycerate 2-phosphate + ADP + H+ | cytosol | 2.7.1.31 | WP_036060742.1 | -
Phosphoglycerate dehydrogenase | 3-Phospho-D-glycerate + NAD+ -> 3-Phosphohydroxypyruvate + H+ + NADH | cytosol | 1.1.1.95 | WP_036060989.1 | -
Phosphoserine transaminase | 3-Phosphohydroxypyruvate + L-Glutamate -> 2-Oxoglutarate + O-Phospho-L-serine | cytosol | 2.6.1.52 | WP_036060990.1 | -
Phosphoserine phosphatase (L-serine) | H2O + O-Phospho-L-serine -> Phosphate + L-Serine | cytosol | 3.1.3.3 | WP_036058690.1 or WP_036061183.1 | -
Glycine hydroxymethyltransferase, reversible | L-Serine + 5,6,7,8-Tetrahydrofolate <-> Glycine + H2O + 5,10-Methylenetetrahydrofolate | cytosol | 2.1.2.1 | WP_036059634.1 | -
Glycine C-acetyltransferase | Acetyl-CoA + Glycine <-> L-2-Amino-3-oxobutanoate + CoA | cytosol | 2.3.1.37 | WP_036063097.1 | -
L-serine deaminase | L-Serine -> Ammonium + Pyruvate | cytosol | 4.3.1.19 | WP_036060132.1 and WP_036060135.1 | -

Genes: WP_036062463.1, WP_036059634.1, WP_036063097.1, WP_036060742.1, WP_036060989.1, WP_036060990.1, WP_036058690.1, WP_036061183.1, WP_036060132.1, WP_036060135.1